L-valine biosynthesis in Cupriavidus metallidurans CH34

Class: Amino-acid biosynthesis. Proteins placed by automatic annotation (unreviewed entries).

Sub-pathway: L-valine from pyruvate
Step 1 of 4: acetolactate synthase (EC 2.2.1.6). Genes: ilvH (Rmet_0912, Q1LPX8), ilvI (Rmet_0911, Q1LPX9)
  2 pyruvate + H(+) = (2S)-2-acetolactate + CO2 [RHEA:25249]
Step 3 of 4: dihydroxy-acid dehydratase (EC 4.2.1.9). Genes: ilvD (Rmet_2804, Q1LJJ9)
  (2R)-2,3-dihydroxy-3-methylbutanoate = 3-methyl-2-oxobutanoate + H2O [RHEA:24809]
  (2R,3R)-2,3-dihydroxy-3-methylpentanoate = (S)-3-methyl-2-oxopentanoate + H2O [RHEA:27694]
Step 3 of 4: dihydroxy-acid dehydratase (EC 4.2.1.9). Genes: ilvD (Rmet_4585, Q1LEH9)
  (2R,3R)-2,3-dihydroxy-3-methylpentanoate = (S)-3-methyl-2-oxopentanoate + H2O [RHEA:27694]
  (2R)-2,3-dihydroxy-3-methylbutanoate = 3-methyl-2-oxobutanoate + H2O [RHEA:24809]
Step 4 of 4: branched-chain-amino-acid transaminase (EC 2.6.1.42). Genes: ilvE (Rmet_0493, Q1LR47)
  L-isoleucine + 2-oxoglutarate = (S)-3-methyl-2-oxopentanoate + L-glutamate [RHEA:24801]
  L-valine + 2-oxoglutarate = 3-methyl-2-oxobutanoate + L-glutamate [RHEA:24813]
  L-leucine + 2-oxoglutarate = 4-methyl-2-oxopentanoate + L-glutamate [RHEA:18321]
